Protein lipoylation via endogenous pathway in Pukyongia salina

Class: Protein modification. Proteins placed by automatic annotation (unreviewed entries).

Sub-pathway: protein N(6)-(lipoyl)lysine from octanoyl-[acyl-carrier-protein]
Step 1 of 2: lipoyl(octanoyl) transferase (EC 2.3.1.181). Genes: lipB (C5O00_02825, A0A2S0HU10)
  octanoyl-[ACP] + L-lysyl-[protein] = N(6)-octanoyl-L-lysyl-[protein] + holo-[ACP] + H(+) [RHEA:17665]
Step 2 of 2: lipoyl synthase (EC 2.8.1.8). Genes: lipA (C5O00_09025, A0A2S0HXG7)
  [[Fe-S] cluster scaffold protein carrying a second [4Fe-4S](2+) cluster] + N(6)-octanoyl-L-lysyl-[protein] + 2 oxidized [2Fe-2S]-[ferredoxin] + 2 S-adenosyl-L-methionine + 4 H(+) = [[Fe-S] cluster scaffold protein] + N(6)-[(R)-dihydrolipoyl]-L-lysyl-[protein] + 4 Fe(3+) + 2 hydrogen sulfide + 2 5'-deoxyadenosine + 2 L-methionine + 2 reduced [2Fe-2S]-[ferredoxin] [RHEA:16585]
